Organism: Halorubrum saccharovorum. Proteins placed by automatic annotation (unreviewed entries).

Sub-pathway: AMP from IMP
Step 1 of 2: adenylosuccinate synthase (EC 6.3.4.4). Genes: purA (FK85_25460, A0A0F8CLP7)
  IMP + L-aspartate + GTP = N(6)-(1,2-dicarboxyethyl)-AMP + GDP + phosphate + 2 H(+) [RHEA:15753]

Pathway: AMP biosynthesis via de novo pathway (purine metabolism) in Halorubrum saccharovorum.
